Coenzyme A biosynthesis in Providencia stuartii

Class: Cofactor biosynthesis. Proteins placed by automatic annotation (unreviewed entries).

Sub-pathway: CoA from (R)-pantothenate
Step 1 of 5: pantothenate kinase (EC 2.7.1.33). Genes: coaA (A3Q29_21270, A0A1S1HNX1)
  (R)-pantothenate + ATP = (R)-4'-phosphopantothenate + ADP + H(+) [RHEA:16373]
Step 3 of 5: phosphopantothenoylcysteine decarboxylase (EC 4.1.1.36); phosphopantothenate--cysteine ligase (CTP) (EC 6.3.2.5). Genes: coaBC (A3Q29_10680, A0A1S1HJU0)
  N-[(R)-4-phosphopantothenoyl]-L-cysteine + H(+) = (R)-4'-phosphopantetheine + CO2 [RHEA:16793]
  (R)-4'-phosphopantothenate + L-cysteine + CTP = N-[(R)-4-phosphopantothenoyl]-L-cysteine + CMP + diphosphate + H(+) [RHEA:19397]
Step 4 of 5: pantetheine-phosphate adenylyltransferase (EC 2.7.7.3). Genes: coaD (A3Q29_10740, A0A1S1HKL5)
  (R)-4'-phosphopantetheine + ATP + H(+) = 3'-dephospho-CoA + diphosphate [RHEA:19801]
Step 5 of 5: dephospho-CoA kinase (EC 2.7.1.24). Genes: coaE (A3Q29_12785, A0A1S1HUB3)
  3'-dephospho-CoA + ATP = ADP + CoA + H(+) [RHEA:18245]
